EMBL GEMs Sporomusa sphaeroides DSM 2875: Amino Acid Metabolism
Organism: Sporomusa sphaeroides DSM 2875
8 reactions and 10 genes.
The model file names no subsystems; reactions are grouped by the subsystem or pathway that their identifiers have in BiGG, VMH, KEGG or MetaCyc, so a group may be only a fragment of its pathway.

1. L-alanine dehydrogenase, EC 1.4.1.1
   L-Alanine + H2O + NAD+ → H+ + NADH + Ammonium + Pyruvate  (cytosol)
   Genes: ald [WP_075756735_1]

2. Carboxyspermidine dehydrogenase, EC 1.5.1.43
   L-Aspartate 4-semialdehyde + H+ + NADPH + Putrescine → H2O + NADP+ + Carboxyspermidine  (cytosol)
   Genes: SPSPH_RS14410 [WP_075757536_1]

3. Carboxynorspermidine decarboxylase, EC 4.1.1.96
   H+ + Carboxyspermidine → CO2 + Spermidine  (cytosol)
   Genes: nspC [WP_075757535_1]

4. LL-diaminopimelate aminotransferase, EC 2.6.1.83
   LL-2,6-Diaminoheptanedioate + 2-Oxoglutarate → L-Glutamate + H+ + H2O + 2,3,4,5-Tetrahydrodipicolinate  (cytosol)
   Genes: SPSPH_RS00305 [WP_075752128_1]

5. Ornithine transacetylase, EC 2.3.1.35
   N2-Acetyl-L-ornithine + L-Glutamate ⇌ N-Acetyl-L-glutamate + Ornithine  (cytosol)
   Genes: argJ [WP_075752911_1] or SPSPH_RS11285 [WP_075755758_1]

6. Phenylacetate-CoA ligase (hydroxyphenylacetate), EC 6.2.1.-
   ATP + CoA + 4-Hydroxyphenylacetate → AMP + Diphosphate + 4 Hydroxyphenylacetyl CoA C29H42N7O18P3S  (cytosol)
   Genes: SPSPH_RS21125 [WP_075756170_1] or SPSPH_RS06290 [WP_083945436_1]

7. Phenylacetate-CoA ligase (indoleacetate)
   ATP + CoA + Indole 3 acetate → AMP + Diphosphate + S-2-(indol-3-yl)acetyl-CoA  (cytosol)
   Genes: SPSPH_RS21125 [WP_075756170_1] or SPSPH_RS06290 [WP_083945436_1]

8. Pyridoxal-5-phosphate synthase
   Glyceraldehyde 3-phosphate + L-Glutamine + Alpha-D-Ribose 5-phosphate → L-Glutamate + H+ + 3 H2O + Phosphate + Pyridoxal 5'-phosphate  (cytosol)
   Genes: pdxS [WP_075757911_1] and pdxT [WP_075757912_1]

Genes: ald, nspC, SPSPH_RS14410, SPSPH_RS00305, argJ, SPSPH_RS11285, SPSPH_RS21125, SPSPH_RS06290, pdxS, pdxT